# Purine metabolism - Larimichthys crocea (large yellow croaker)
KEGG pathway lco00230
Organism: Larimichthys crocea (large yellow croaker) (Eukaryotes > Animals > Fishes > other Teleostei)
Projected from a reference pathway through KEGG orthologs, so not all of it need apply to this organism.
Class: Metabolism > Nucleotide metabolism

[De novo purine biosynthesis, PRPP + glutamine => IMP (module M00048, complete in this genome)]
1. 5-Phospho-alpha-D-ribose 1-diphosphate + L-Glutamine => 5-Phosphoribosylamine. 5-Phosphoribosylamine + Diphosphate + L-Glutamate <=> L-Glutamine + 5-Phospho-alpha-D-ribose 1-diphosphate + H2O (R01072, EC 2.4.2.14). Catalysed by amidophosphoribosyltransferase: ppat (104919150).
2. 5-Phosphoribosylamine => 5'-Phosphoribosylglycinamide. ATP + 5-Phosphoribosylamine + Glycine <=> ADP + Orthophosphate + 5'-Phosphoribosylglycinamide (R04144, EC 6.3.4.13). Catalysed by phosphoribosylamine--glycine ligase / phosphoribosylglycinamide formyltransferase / phosphoribosylformylglycinamidine cyclo-ligase: gart (104932032).
3. 5'-Phosphoribosylglycinamide => 5'-Phosphoribosyl-N-formylglycinamide. 10-Formyltetrahydrofolate + 5'-Phosphoribosylglycinamide <=> Tetrahydrofolate + 5'-Phosphoribosyl-N-formylglycinamide (R04325, EC 2.1.2.2). Catalysed by phosphoribosylamine--glycine ligase / phosphoribosylglycinamide formyltransferase / phosphoribosylformylglycinamidine cyclo-ligase: gart.
4. 5'-Phosphoribosyl-N-formylglycinamide => 2-(Formamido)-N1-(5'-phosphoribosyl)acetamidine. ATP + 5'-Phosphoribosyl-N-formylglycinamide + L-Glutamine + H2O <=> ADP + Orthophosphate + 2-(Formamido)-N1-(5'-phosphoribosyl)acetamidine + L-Glutamate (R04463, EC 6.3.5.3). Catalysed by phosphoribosylformylglycinamidine synthase: pfas (104925997).
5. 2-(Formamido)-N1-(5'-phosphoribosyl)acetamidine => Aminoimidazole ribotide. ATP + 2-(Formamido)-N1-(5'-phosphoribosyl)acetamidine <=> ADP + Orthophosphate + Aminoimidazole ribotide (R04208, EC 6.3.3.1). Catalysed by phosphoribosylamine--glycine ligase / phosphoribosylglycinamide formyltransferase / phosphoribosylformylglycinamidine cyclo-ligase: gart.
6. Aminoimidazole ribotide => 5-Carboxyamino-1-(5-phospho-D-ribosyl)imidazole. Reaction R07404. No gene is listed for this step.
7. 5-Carboxyamino-1-(5-phospho-D-ribosyl)imidazole <=> 1-(5-Phospho-D-ribosyl)-5-amino-4-imidazolecarboxylate. Reaction R07405. No gene is listed for this step.
  Alternative to steps 6-7: Aminoimidazole ribotide <=> 1-(5-Phospho-D-ribosyl)-5-amino-4-imidazolecarboxylate. 1-(5-Phospho-D-ribosyl)-5-amino-4-imidazolecarboxylate <=> Aminoimidazole ribotide + CO2 (R04209, EC 4.1.1.21). Catalysed by phosphoribosylaminoimidazole carboxylase / phosphoribosylaminoimidazole-succinocarboxamide synthase: paics (104919099).
8. 1-(5-Phospho-D-ribosyl)-5-amino-4-imidazolecarboxylate <=> 1-(5'-Phosphoribosyl)-5-amino-4-(N-succinocarboxamide)-imidazole. ATP + 1-(5-Phospho-D-ribosyl)-5-amino-4-imidazolecarboxylate + L-Aspartate <=> ADP + Orthophosphate + 1-(5'-Phosphoribosyl)-5-amino-4-(N-succinocarboxamide)-imidazole (R04591, EC 6.3.2.6). Catalysed by phosphoribosylaminoimidazole carboxylase / phosphoribosylaminoimidazole-succinocarboxamide synthase: paics.
9. 1-(5'-Phosphoribosyl)-5-amino-4-(N-succinocarboxamide)-imidazole <=> 1-(5'-Phosphoribosyl)-5-amino-4-imidazolecarboxamide. 1-(5'-Phosphoribosyl)-5-amino-4-(N-succinocarboxamide)-imidazole <=> Fumarate + 1-(5'-Phosphoribosyl)-5-amino-4-imidazolecarboxamide (R04559, EC 4.3.2.2). Catalysed by adenylosuccinate lyase: adsl (104922903).
10. 1-(5'-Phosphoribosyl)-5-amino-4-imidazolecarboxamide => 1-(5'-Phosphoribosyl)-5-formamido-4-imidazolecarboxamide. 10-Formyltetrahydrofolate + 1-(5'-Phosphoribosyl)-5-amino-4-imidazolecarboxamide <=> Tetrahydrofolate + 1-(5'-Phosphoribosyl)-5-formamido-4-imidazolecarboxamide (R04560, EC 2.1.2.3). Catalysed by phosphoribosylaminoimidazolecarboxamide formyltransferase / IMP cyclohydrolase: atic (104918249).
11. 1-(5'-Phosphoribosyl)-5-formamido-4-imidazolecarboxamide <=> IMP. IMP + H2O <=> 1-(5'-Phosphoribosyl)-5-formamido-4-imidazolecarboxamide (R01127, EC 3.5.4.10). Catalysed by phosphoribosylaminoimidazolecarboxamide formyltransferase / IMP cyclohydrolase: atic.

[Adenine ribonucleotide degradation, AMP => Urate (module M00958, complete in this genome)]
1. AMP => IMP. AMP + H2O <=> IMP + Ammonia (R00181, EC 3.5.4.6). Catalysed by AMP deaminase: ampd1 (104919518), ampd3b (104925106), ampd2b (104926854), ampd2a (104928120), ampd3a (104930104).
2. IMP => Inosine. IMP + H2O <=> Inosine + Orthophosphate (R01126, EC 3.1.3.5). Catalysed by 5'-nucleotidase: nt5c2b (104921615), nt5c2l1 (104923857), 104924658, nt5c1aa (104926996), nt5m (104929197), nt5c1bb (104934377), 104935125, nt5c2a (104935159); 5'-nucleotidase: 104922149, nt5e (104928537).
3. From the substrate of step 1: AMP => Adenosine. AMP + H2O <=> Adenosine + Orthophosphate (R00183, EC 3.1.3.5). Catalysed by 5'-nucleotidase: nt5c2b, nt5c2l1, 104924658, nt5c1aa, nt5m, nt5c1bb, 104935125, nt5c2a; 5'-nucleotidase: 104922149, nt5e.
4. Adenosine => Inosine. Adenosine + H2O <=> Inosine + Ammonia (R01560, EC 3.5.4.4). Catalysed by adenosine deaminase: ada (104923873); adenosine deaminase CECR1: ada2b (104926740), ada2a (104940276).
5. Inosine <=> Hypoxanthine. Inosine + Orthophosphate <=> Hypoxanthine + alpha-D-Ribose 1-phosphate (R01863, EC 2.4.2.1). Catalysed by purine-nucleoside phosphorylase: pnp4a (104917949), pnp6 (104929128), pnp5a (104932305), pnp5b (104936488), pnp4b (104937086).
6. Hypoxanthine => Xanthine. Hypoxanthine + NAD+ + H2O <=> Xanthine + NADH + H+ (R01768, EC 1.17.1.4). Catalysed by xanthine dehydrogenase/oxidase: xdh (104938633). Alternatively: Hypoxanthine + Oxygen + H2O <=> Xanthine + Hydrogen peroxide (R01769, EC 1.17.3.2). Catalysed by xanthine dehydrogenase/oxidase: xdh.
7. Xanthine => Urate. Xanthine + NAD+ + H2O <=> Urate + NADH + H+ (R02103, EC 1.17.1.4). Catalysed by xanthine dehydrogenase/oxidase: xdh. Alternatively: Xanthine + H2O + Oxygen <=> Urate + Hydrogen peroxide (R02107, EC 1.17.3.2). Catalysed by xanthine dehydrogenase/oxidase: xdh.

[Adenine ribonucleotide biosynthesis, IMP => ADP,ATP (module M00049, complete in this genome)]
1. IMP => N6-(1,2-Dicarboxyethyl)-AMP. GTP + IMP + L-Aspartate <=> GDP + Orthophosphate + N6-(1,2-Dicarboxyethyl)-AMP (R01135, EC 6.3.4.4). Catalysed by adenylosuccinate synthase: adss1 (104924788), adss2l (104926320), adss2 (104931191).
2. N6-(1,2-Dicarboxyethyl)-AMP => AMP. N6-(1,2-Dicarboxyethyl)-AMP <=> Fumarate + AMP (R01083, EC 4.3.2.2). Catalysed by adenylosuccinate lyase: adsl.
3. AMP <=> ADP. ATP + AMP <=> 2 ADP (R00127, EC 2.7.4.3). Catalysed by adenylate kinase: ak1 (104924181), ak5 (104927474), ak7b (104928262), ak4 (104929467), ak2 (104930819), 104931735, 109139470; adenylate kinase: ak6 (104937433); adenylate/nucleoside-diphosphate kinase: ak9 (104922017). Alternatively: Nucleoside triphosphate + AMP <=> NDP + ADP (R00333, EC 2.7.4.10). Catalysed by nucleoside-triphosphate--adenylate kinase: ak3 (104936365).
4. ADP <=> ATP. ATP + NDP <=> ADP + Nucleoside triphosphate (R00331, EC 2.7.4.6). Catalysed by nucleoside-diphosphate kinase: nme6 (104922434), nme2a (104929282), nme3 (104930331), nme4 (104930348), nme7 (104936825), 104937772; adenylate/nucleoside-diphosphate kinase: ak9.

[Guanine ribonucleotide biosynthesis, IMP => GDP,GTP (module M00050, complete in this genome)]
1. IMP => Xanthosine 5'-phosphate. IMP + NAD+ + H2O <=> Xanthosine 5'-phosphate + NADH + H+ (R01130, EC 1.1.1.205). Catalysed by IMP dehydrogenase: impdh1a (104918126), impdh2 (104918349), 104918784.
2. Xanthosine 5'-phosphate => GMP. ATP + Xanthosine 5'-phosphate + Ammonia <=> AMP + Diphosphate + GMP (R01230, EC 6.3.5.2). Catalysed by GMP synthase (glutamine-hydrolysing): gmps (104924106). Alternatively: ATP + Xanthosine 5'-phosphate + L-Glutamine + H2O <=> AMP + Diphosphate + GMP + L-Glutamate (R01231, EC 6.3.5.2). Catalysed by GMP synthase (glutamine-hydrolysing): gmps.
3. GMP <=> GDP. ATP + GMP <=> ADP + GDP (R00332, EC 2.7.4.8). Catalysed by guanylate kinase: guk1a (104917684), guk1b (104920242).
4. GDP <=> GTP. ATP + GDP <=> ADP + GTP (R00330, EC 2.7.4.6). Catalysed by nucleoside-diphosphate kinase: nme6, nme2a, nme3, nme4, nme7, 104937772; adenylate/nucleoside-diphosphate kinase: ak9.

[Guanine ribonucleotide degradation, GMP => Urate (module M00959, complete in this genome)]
1. GMP => Guanosine. GMP + H2O <=> Guanosine + Orthophosphate (R01227, EC 3.1.3.5). Catalysed by 5'-nucleotidase: nt5c2b, nt5c2l1, 104924658, nt5c1aa, nt5m, nt5c1bb, 104935125, nt5c2a; 5'-nucleotidase: 104922149, nt5e.
2. Guanosine <=> Guanine. Guanosine + Orthophosphate <=> Guanine + alpha-D-Ribose 1-phosphate (R02147, EC 2.4.2.1). Catalysed by purine-nucleoside phosphorylase: pnp4a, pnp6, pnp5a, pnp5b, pnp4b.
3. Guanine => Xanthine. Guanine + H2O <=> Xanthine + Ammonia (R01676, EC 3.5.4.3). Catalysed by guanine deaminase: gda (104931141).
4. Xanthine => Urate. Reaction R02103 (xdh), as in step 7 of module M00958. Alternatively: Reaction R02107 (xdh), as in step 7 of module M00958.

[Deoxyribonucleotide biosynthesis, ADP/GDP/CDP/UDP => dATP/dGTP/dCTP/dUTP (module M00053, complete in this genome)]
1. ADP => dADP. dADP + Thioredoxin disulfide + H2O <=> Thioredoxin + ADP (R02017, EC 1.17.4.1). Catalysed by ribonucleoside-diphosphate reductase subunit M1: 104919744, 104931438; ribonucleoside-diphosphate reductase subunit M2: rrm2b (104918649), 104938413.
2. dADP <=> dATP. ATP + dADP <=> ADP + dATP (R01137, EC 2.7.4.6). Catalysed by nucleoside-diphosphate kinase: nme6, nme2a, nme3, nme4, nme7, 104937772; adenylate/nucleoside-diphosphate kinase: ak9.
3. New starting compound: GDP => dGDP. dGDP + Thioredoxin disulfide + H2O <=> GDP + Thioredoxin (R02019, EC 1.17.4.1). Catalysed by ribonucleoside-diphosphate reductase subunit M1: 104919744, 104931438; ribonucleoside-diphosphate reductase subunit M2: rrm2b, 104938413.
4. dGDP <=> dGTP. ATP + dGDP <=> ADP + dGTP (R01857, EC 2.7.4.6). Catalysed by nucleoside-diphosphate kinase: nme6, nme2a, nme3, nme4, nme7, 104937772; adenylate/nucleoside-diphosphate kinase: ak9.
5. New starting compound: CDP => dCDP. dCDP + Thioredoxin disulfide + H2O <=> Thioredoxin + CDP (R02024, EC 1.17.4.1). Catalysed by ribonucleoside-diphosphate reductase subunit M1: 104919744, 104931438; ribonucleoside-diphosphate reductase subunit M2: rrm2b, 104938413.
6. dCDP => dCTP. ATP + dCDP <=> ADP + dCTP (R02326, EC 2.7.4.6). Catalysed by nucleoside-diphosphate kinase: nme6, nme2a, nme3, nme4, nme7, 104937772; adenylate/nucleoside-diphosphate kinase: ak9.
7. New starting compound: UDP => dUDP. dUDP + Thioredoxin disulfide + H2O <=> Thioredoxin + UDP (R02018, EC 1.17.4.1). Catalysed by ribonucleoside-diphosphate reductase subunit M1: 104919744, 104931438; ribonucleoside-diphosphate reductase subunit M2: rrm2b, 104938413.
8. dUDP => dUTP. ATP + dUDP <=> ADP + dUTP (R02331, EC 2.7.4.6). Catalysed by nucleoside-diphosphate kinase: nme6, nme2a, nme3, nme4, nme7, 104937772; adenylate/nucleoside-diphosphate kinase: ak9.

[Purine degradation, xanthine => urea (module M00546, partly present)]
1. Xanthine => Urate. Reaction R02103 (xdh), as in step 7 of module M00958. Alternatively: Reaction R02107 (xdh), as in step 7 of module M00958.
2. Urate => 5-Hydroxyisourate. Urate + Oxygen + H2O <=> 5-Hydroxyisourate + Hydrogen peroxide (R02106, EC 1.7.3.3). Catalysed by urate oxidase: uox (104931943).
3. 5-Hydroxyisourate => 5-Hydroxy-2-oxo-4-ureido-2,5-dihydro-1H-imidazole-5-carboxylate. 5-Hydroxyisourate + H2O <=> 5-Hydroxy-2-oxo-4-ureido-2,5-dihydro-1H-imidazole-5-carboxylate (R06601, EC 3.5.2.17). Catalysed by 5-hydroxyisourate hydrolase: uraha (104927380), 104933371.
4. 5-Hydroxy-2-oxo-4-ureido-2,5-dihydro-1H-imidazole-5-carboxylate => (S)-Allantoin. 5-Hydroxy-2-oxo-4-ureido-2,5-dihydro-1H-imidazole-5-carboxylate <=> (S)-Allantoin + CO2 (R06604, EC 4.1.1.97). Catalysed by 2-oxo-4-hydroxy-4-carboxy-5-ureidoimidazoline decarboxylase: urad (104924954).
5. (S)-Allantoin <=> Allantoate. (S)-Allantoin + H2O <=> Allantoate (R02425, EC 3.5.2.5). Catalysed by allantoinase: zgc:103559 (104926022).
6. Allantoate <=> Urea. Reaction R02422. No gene is listed for this step.

[Further reactions]
  D-Ribose 5-phosphate => 5-Phospho-alpha-D-ribose 1-diphosphate. ATP + D-Ribose 5-phosphate <=> AMP + 5-Phospho-alpha-D-ribose 1-diphosphate (R01049, EC 2.7.6.1). Catalysed by ribose-phosphate pyrophosphokinase: prps1b (104923196), 104935058.
  1-(5'-Phosphoribosyl)-5-amino-4-imidazolecarboxamide <=> 5-Amino-4-imidazolecarboxyamide. 1-(5'-Phosphoribosyl)-5-amino-4-imidazolecarboxamide + Diphosphate <=> 5-Amino-4-imidazolecarboxyamide + 5-Phospho-alpha-D-ribose 1-diphosphate (R04378, EC 2.4.2.7). Catalysed by adenine phosphoribosyltransferase: aprt (104935912).
  Hypoxanthine => IMP. IMP + Diphosphate <=> Hypoxanthine + 5-Phospho-alpha-D-ribose 1-diphosphate (R01132, EC 2.4.2.8). Catalysed by hypoxanthine phosphoribosyltransferase: hprt1 (104920574), hprt1l (104940465).
  Adenine <=> Deoxyadenosine. Deoxyadenosine + Orthophosphate <=> Adenine + 2-Deoxy-D-ribose 1-phosphate (R02557, EC 2.4.2.1). Catalysed by purine-nucleoside phosphorylase: pnp4a, pnp6, pnp5a, pnp5b, pnp4b.
  Deoxyadenosine => dAMP. ATP + Deoxyadenosine <=> ADP + dAMP (R02089, EC 2.7.1.76). Catalysed by deoxycitidine/deoxyadenosine/deoxyguanosine kinase: dck (104922470), zgc:110540 (104932480).
  dAMP <=> dADP. ATP + dAMP <=> ADP + dADP (R01547, EC 2.7.4.3). Catalysed by adenylate kinase: ak1, ak5, ak7b, ak4, ak2, 104931735, 109139470; adenylate kinase: ak6; adenylate/nucleoside-diphosphate kinase: ak9.
  dAMP <=> Deoxyadenosine. dAMP + H2O <=> Deoxyadenosine + Orthophosphate (R02088, EC 3.1.3.5, 3.1.3.89). Catalysed by 5'-nucleotidase: nt5c2b, nt5c2l1, 104924658, nt5c1aa, nt5m, nt5c1bb, 104935125, nt5c2a; 5'-deoxynucleotidase: hddc2 (104925639); 5'-nucleotidase: 104922149, nt5e.
  Deoxyadenosine => Deoxyinosine. Deoxyadenosine + H2O <=> Deoxyinosine + Ammonia (R02556, EC 3.5.4.4). Catalysed by adenosine deaminase: ada; adenosine deaminase CECR1: ada2b, ada2a.
  Deoxyinosine <=> Hypoxanthine. Deoxyinosine + Orthophosphate <=> Hypoxanthine + 2-Deoxy-D-ribose 1-phosphate (R02748, EC 2.4.2.1). Catalysed by purine-nucleoside phosphorylase: pnp4a, pnp6, pnp5a, pnp5b, pnp4b.
  Adenine => 8-Hydroxyadenine. Adenine + NAD+ + H2O <=> 8-Hydroxyadenine + NADH + H+ (R12987, EC 1.17.1.4). Catalysed by xanthine dehydrogenase/oxidase: xdh.
  8-Hydroxyadenine => 2,8-Dihydroxyadenine. 8-Hydroxyadenine + NAD+ + H2O <=> 2,8-Dihydroxyadenine + NADH + H+ (R12988, EC 1.17.1.4). Catalysed by xanthine dehydrogenase/oxidase: xdh.
  8-Hydroxyadenine => 2,8-Dihydroxyadenine. 8-Hydroxyadenine + H2O + Oxygen <=> 2,8-Dihydroxyadenine + Hydrogen peroxide (R12990, EC 1.17.3.2). Catalysed by xanthine dehydrogenase/oxidase: xdh.
  Adenine => 8-Hydroxyadenine. Adenine + H2O + Oxygen <=> 8-Hydroxyadenine + Hydrogen peroxide (R12989, EC 1.17.3.2). Catalysed by xanthine dehydrogenase/oxidase: xdh.
  AMP <=> Adenine. AMP + Diphosphate <=> Adenine + 5-Phospho-alpha-D-ribose 1-diphosphate (R00190, EC 2.4.2.7). Catalysed by adenine phosphoribosyltransferase: aprt.
  Adenosine <=> AMP. ATP + Adenosine <=> ADP + AMP (R00185, EC 2.7.1.20). Catalysed by adenosine kinase: 104931469, adka (104939620).
  Adenosine <=> Adenine. Adenosine + Orthophosphate <=> Adenine + alpha-D-Ribose 1-phosphate (R01561, EC 2.4.2.1). Catalysed by purine-nucleoside phosphorylase: pnp4a, pnp6, pnp5a, pnp5b, pnp4b.
  Xanthine => Xanthosine 5'-phosphate. Xanthosine 5'-phosphate + Diphosphate <=> Xanthine + 5-Phospho-alpha-D-ribose 1-diphosphate (R02142, EC 2.4.2.8). Catalysed by hypoxanthine phosphoribosyltransferase: hprt1, hprt1l.
  Xanthosine 5'-phosphate => Xanthosine. Xanthosine 5'-phosphate + H2O <=> Xanthosine + Orthophosphate (R02719, EC 3.1.3.5). Catalysed by 5'-nucleotidase: nt5c2b, nt5c2l1, 104924658, nt5c1aa, nt5m, nt5c1bb, 104935125, nt5c2a; 5'-nucleotidase: 104922149, nt5e.
  Xanthosine <=> Xanthine. Xanthosine + Orthophosphate <=> Xanthine + alpha-D-Ribose 1-phosphate (R02297, EC 2.4.2.1). Catalysed by purine-nucleoside phosphorylase: pnp4a, pnp6, pnp5a, pnp5b, pnp4b.
  ADP => AMP. ADP + H2O <=> AMP + Orthophosphate (R00122, EC 3.6.1.5). Catalysed by apyrase: entpd1 (104924305), entpd3 (104934031).
  P1,P4-Bis(5'-adenosyl)tetraphosphate => ATP. P1,P4-Bis(5'-adenosyl)tetraphosphate + H2O <=> ATP + AMP (R00184, EC 3.6.1.17). Catalysed by bis(5'-nucleosidyl)-tetraphosphatase: nudt2 (104928938).
  ATP => ADP. ATP + H2O <=> ADP + Orthophosphate (R00086, EC 3.6.1.15, 3.6.1.5). Catalysed by apyrase: entpd1, entpd3; nucleoside-triphosphatase: ntpcr (104924453).
  ATP => AMP. ATP + H2O <=> AMP + Diphosphate (R00087, EC 3.6.1.9). Catalysed by ectonucleotide pyrophosphatase/phosphodiesterase family member 1/3: enpp1 (104931240), 104935368.
  ATP => 3',5'-Cyclic AMP. ATP <=> 3',5'-Cyclic AMP + Diphosphate (R00089, EC 4.6.1.1). Catalysed by adenylate cyclase 1: 104927730, 104929332; adenylate cyclase 2: 104933548, adcy2b (104936739), adcy2a (104940420); adenylate cyclase 3: adcy3a (104938398); adenylate cyclase 5: adcy5 (104918228); adenylate cyclase 6: adcy6 (104919645), 104933400; adenylate cyclase 7: adcy7 (104940647); adenylate cyclase 8: si:dkey-206f10.1 (104922014), adcy8 (104938356); adenylate cyclase 9: 104925375, adcy9b (104925703).
  3',5'-Cyclic AMP => AMP. 3',5'-Cyclic AMP + H2O <=> AMP (R00191, EC 3.1.4.17, 3.1.4.53). Catalysed by cAMP-specific phosphodiesterase 4: pde4a (104918733), pde4ca (104920971), pde4d (104922954), pde4ba (104925858), 104927425, 104930919, 104936185; cGMP-inhibited 3',5'-cyclic phosphodiesterase B: pde3b (104919129); dual 3',5'-cyclic-AMP and -GMP phosphodiesterase 11: pde11a (104924450), pde11al (104927775); calcium/calmodulin-dependent 3',5'-cyclic nucleotide phosphodiesterase: pde1cb (104917757), pde1b (104919982), pde1ca (104938457), 104939049; cGMP-dependent 3',5'-cyclic phosphodiesterase: pde2a (104920134); high affinity cAMP-specific 3',5'-cyclic phosphodiesterase 7: pde7a (104921640), pde7b (104925671); high affinity cAMP-specific and IBMX-insensitive 3',5'-cyclic phosphodiesterase 8: pde8a (104919778), pde8b (104926622); cAMP and cAMP-inhibited cGMP 3',5'-cyclic phosphodiesterase 10: pde10a (104918558); cGMP-inhibited 3',5'-cyclic phosphodiesterase A: 104922878, 104940679.
  GMP => IMP. IMP + Ammonia + NADP+ <=> GMP + NADPH + H+ (R01134, EC 1.7.1.7). Catalysed by GMP reductase: gmpr (104922224), gmpr2 (104932926).
  Guanine => GMP. GMP + Diphosphate <=> Guanine + 5-Phospho-alpha-D-ribose 1-diphosphate (R01229, EC 2.4.2.8). Catalysed by hypoxanthine phosphoribosyltransferase: hprt1, hprt1l.
  GDP => GMP. GDP + H2O <=> GMP + Orthophosphate (R00328, EC 3.6.1.5, 3.6.1.6). Catalysed by apyrase: entpd1, entpd3; ectonucleoside triphosphate diphosphohydrolase 5/6: entpd5b (104919812), entpd5a (104921415), entpd6 (104936920); soluble calcium-activated nucleotidase 1: cant1b (104922273), cant1a (104925070); ectonucleoside triphosphate diphosphohydrolase 4: entpd4 (104934622).
  dGTP => dGMP. dGTP + H2O <=> dGMP + Diphosphate (R01855, EC 3.6.1.-). Catalysed by XTP/dITP diphosphohydrolase: itpa (109141810).
  dGMP <=> Deoxyguanosine. dGMP + H2O <=> Deoxyguanosine + Orthophosphate (R01968, EC 3.1.3.5, 3.1.3.89). Catalysed by 5'-nucleotidase: nt5c2b, nt5c2l1, 104924658, nt5c1aa, nt5m, nt5c1bb, 104935125, nt5c2a; 5'-deoxynucleotidase: hddc2; 5'-nucleotidase: 104922149, nt5e.
  Deoxyguanosine <=> dGMP. ATP + Deoxyguanosine <=> ADP + dGMP (R01967, EC 2.7.1.113). Catalysed by deoxycitidine/deoxyadenosine/deoxyguanosine kinase: dck, zgc:110540; deoxyguanosine kinase: dguok (104920317).
  dGMP <=> dGDP. ATP + dGMP <=> ADP + dGDP (R02090, EC 2.7.4.8). Catalysed by guanylate kinase: guk1a, guk1b.
  N6-Succino-2-amino-2'-deoxyadenylate => dZMP. N6-Succino-2-amino-2'-deoxyadenylate <=> dZMP + Fumarate (R12851, EC 4.3.2.2). Catalysed by adenylosuccinate lyase: adsl.
  dZMP => dZDP. dZMP + ATP <=> dZDP + ADP (R12852, EC 2.7.4.8). Catalysed by guanylate kinase: guk1a, guk1b.
  dZDP => dZTP. dZDP + ATP <=> dZTP + ADP (R12853, EC 2.7.4.6). Catalysed by nucleoside-diphosphate kinase: nme6, nme2a, nme3, nme4, nme7, 104937772.
  Deoxyguanosine <=> Guanine. Deoxyguanosine + Orthophosphate <=> Guanine + 2-Deoxy-D-ribose 1-phosphate (R01969, EC 2.4.2.1). Catalysed by purine-nucleoside phosphorylase: pnp4a, pnp6, pnp5a, pnp5b, pnp4b.
  GTP => GDP. GTP + H2O <=> GDP + Orthophosphate (R00335, EC 3.6.1.5). Catalysed by apyrase: entpd1, entpd3.
  GTP => GMP. GTP + H2O <=> GMP + Diphosphate (R00426, EC 3.6.1.9). Catalysed by ectonucleotide pyrophosphatase/phosphodiesterase family member 1/3: enpp1, 104935368.
  Guanosine 3'-diphosphate 5'-triphosphate <=> Guanosine 3',5'-bis(diphosphate). Guanosine 3'-diphosphate 5'-triphosphate + H2O <=> Guanosine 3',5'-bis(diphosphate) + Orthophosphate (R03409, EC 3.6.1.11). Catalysed by exopolyphosphatase: prune1 (104937079).
  Guanosine 3',5'-bis(diphosphate) <=> GDP. Guanosine 3',5'-bis(diphosphate) + H2O <=> GDP + Diphosphate (R00336, EC 3.1.7.2). Catalysed by guanosine-3',5'-bis(diphosphate) 3'-pyrophosphohydrolase: hddc3 (104935415).
  GTP => 3',5'-Cyclic GMP. GTP <=> 3',5'-Cyclic GMP + Diphosphate (R00434, EC 4.6.1.1, 4.6.1.2). Catalysed by guanylate cyclase, other: 104923944, 104927073; adenylate cyclase 1: 104927730, 104929332; adenylate cyclase 2: 104933548, adcy2b, adcy2a; adenylate cyclase 3: adcy3a; adenylate cyclase 5: adcy5; adenylate cyclase 6: adcy6, 104933400; adenylate cyclase 7: adcy7; adenylate cyclase 8: si:dkey-206f10.1, adcy8; adenylate cyclase 9: 104925375, adcy9b; guanylate cyclase soluble subunit alpha: gucy1a2 (104928518), gucy1a1 (104930192); guanylate cyclase soluble subunit beta: 104918042, gucy1b1 (104930194), gucy1b2 (109142955); heat-stable enterotoxin receptor: gucy2cb (104918929), gucy2ca (104932052); guanylate cyclase 2D/E: 104921674, gucy2d (104937329); guanylate cyclase 2F: gc2 (104938884), gucy2f (104940511); atrial natriuretic peptide receptor 1: 104935872, npr1a (104938056); atrial natriuretic peptide receptor 2: npr2 (104922886), 104931951; guanylate cyclase 2G: gucy2g (104933166).
  3',5'-Cyclic GMP => GMP. 3',5'-Cyclic GMP + H2O <=> GMP (R01234, EC 3.1.4.17, 3.1.4.35). Catalysed by rod cGMP-specific 3',5'-cyclic phosphodiesterase subunit alpha: pde6a (104934241); cGMP-inhibited 3',5'-cyclic phosphodiesterase B: pde3b; dual 3',5'-cyclic-AMP and -GMP phosphodiesterase 11: pde11a, pde11al; calcium/calmodulin-dependent 3',5'-cyclic nucleotide phosphodiesterase: pde1cb, pde1b, pde1ca, 104939049; rod cGMP-specific 3',5'-cyclic phosphodiesterase subunit beta: pde6b (104923514); cone cGMP-specific 3',5'-cyclic phosphodiesterase subunit alpha': 104930316, pde6c (104932515); retinal rod rhodopsin-sensitive cGMP 3',5'-cyclic phosphodiesterase subunit delta: pde6d (104938706); retinal rod rhodopsin-sensitive cGMP 3',5'-cyclic phosphodiesterase subunit gamma: 104925050; retinal cone rhodopsin-sensitive cGMP 3',5'-cyclic phosphodiesterase subunit gamma: 104937546, 104938485; high affinity cGMP-specific 3',5'-cyclic phosphodiesterase 9: pde9ac (104918028), 104931305, pde9aa (104934943); cGMP-specific 3',5'-cyclic phosphodiesterase: pde5aa (104924360), pde5ab (104925008); cGMP-dependent 3',5'-cyclic phosphodiesterase: pde2a; cAMP and cAMP-inhibited cGMP 3',5'-cyclic phosphodiesterase 10: pde10a; cGMP-inhibited 3',5'-cyclic phosphodiesterase A: 104922878, 104940679.
  GTP => P1,P4-Bis(5'-guanosyl) tetraphosphate. P1,P4-Bis(5'-guanosyl) tetraphosphate + H2O <=> GTP + GMP (R01232, EC 3.6.1.17). Catalysed by bis(5'-nucleosidyl)-tetraphosphatase: nudt2.
  P1,P3-Bis(5'-adenosyl) triphosphate => ADP. P1,P3-Bis(5'-adenosyl) triphosphate + H2O <=> ADP + AMP (R00187, EC 3.6.1.29). Catalysed by ectonucleotide pyrophosphatase/phosphodiesterase family member 4: enpp4 (104925342).
  ITP => IDP. ITP + H2O <=> IDP + Orthophosphate (R00719, EC 3.6.1.5). Catalysed by apyrase: entpd1, entpd3.
  IDP <=> ITP. ATP + IDP <=> ADP + ITP (R00722, EC 2.7.4.6). Catalysed by nucleoside-diphosphate kinase: nme6, nme2a, nme3, nme4, nme7, 104937772; adenylate/nucleoside-diphosphate kinase: ak9.
  ITP => IMP. ITP + H2O <=> IMP + Diphosphate (R00720, EC 3.6.1.66). Catalysed by XTP/dITP diphosphohydrolase: itpa.
  IDP => IMP. IDP + H2O <=> IMP + Orthophosphate (R00961, EC 3.6.1.5, 3.6.1.6, 3.6.1.64). Catalysed by apyrase: entpd1, entpd3; ectonucleoside triphosphate diphosphohydrolase 5/6: entpd5b, entpd5a, entpd6; soluble calcium-activated nucleotidase 1: cant1b, cant1a; ectonucleoside triphosphate diphosphohydrolase 4: entpd4; U8 snoRNA-decapping enzyme: zgc:103759 (104930759).
  ADP-ribose => D-Ribose 5-phosphate. ADP-ribose + H2O <=> AMP + D-Ribose 5-phosphate (R01054, EC 3.6.1.13, 3.6.1.53). Catalysed by manganese-dependent ADP-ribose/CDP-alcohol diphosphatase: adprm (104919483); ADP-ribose diphosphatase / 8-oxo-dGDP phosphatase / ADP-D-ribose pyrophosphorylase: nudt5 (104930602); ADP-ribose diphosphatase: nudt9 (104929530).
  alpha-D-Ribose 1-phosphate <=> D-Ribose 5-phosphate (R01057, EC 5.4.2.2, 5.4.2.7). Catalysed by phosphoglucomutase: pgm1 (104919023), 104927428; phosphoglucomutase / phosphopentomutase: pgm2 (104927674).
  P1,P4-Bis(5'-xanthosyl) tetraphosphate => XTP. P1,P4-Bis(5'-xanthosyl) tetraphosphate + H2O <=> XTP + Xanthosine 5'-phosphate (R02805, EC 3.6.1.17). Catalysed by bis(5'-nucleosidyl)-tetraphosphatase: nudt2.
  XTP => Xanthosine 5'-phosphate. XTP + H2O <=> Xanthosine 5'-phosphate + Diphosphate (R02720, EC 3.6.1.66). Catalysed by XTP/dITP diphosphohydrolase: itpa.
  dIDP <=> dITP. ATP + dIDP <=> ADP + dITP (R03530, EC 2.7.4.6). Catalysed by nucleoside-diphosphate kinase: nme6, nme2a, nme3, nme4, nme7, 104937772; adenylate/nucleoside-diphosphate kinase: ak9.
  dITP => 2'-Deoxyinosine 5'-phosphate. dITP + H2O <=> 2'-Deoxyinosine 5'-phosphate + Diphosphate (R03531, EC 3.6.1.66). Catalysed by XTP/dITP diphosphohydrolase: itpa.
  dIDP => 2'-Deoxyinosine 5'-phosphate. dIDP + H2O <=> 2'-Deoxyinosine 5'-phosphate + Orthophosphate (R10235, EC 3.6.1.64). Catalysed by U8 snoRNA-decapping enzyme: zgc:103759.
  Sulfate => Adenylyl sulfate. ATP + Sulfate <=> Diphosphate + Adenylyl sulfate (R00529, EC 2.7.7.4). Catalysed by 3'-phosphoadenosine 5'-phosphosulfate synthase: papss1 (104927265), 104929662.
  Adenylyl sulfate => 3'-Phosphoadenylyl sulfate. ATP + Adenylyl sulfate <=> ADP + 3'-Phosphoadenylyl sulfate (R00509, EC 2.7.1.25). Catalysed by 3'-phosphoadenosine 5'-phosphosulfate synthase: papss1, 104929662.

[Modules complete in this genome]
  De novo purine biosynthesis, PRPP + glutamine => IMP (M00048)
  Adenine ribonucleotide biosynthesis, IMP => ADP,ATP (M00049)
  Guanine ribonucleotide biosynthesis, IMP => GDP,GTP (M00050)
  Deoxyribonucleotide biosynthesis, ADP/GDP/CDP/UDP => dATP/dGTP/dCTP/dUTP (M00053)
  PRPP biosynthesis, ribose-5P => PRPP (M00005)
  Guanine ribonucleotide degradation, GMP => Urate (M00959)
  Adenine ribonucleotide degradation, AMP => Urate (M00958)
